A KEGG organism pathway
Organism: Hydrogenobacter thermophilus (Prokaryotes > Bacteria > Aquificota > Hydrogenobacter)
Projected from a reference pathway through KEGG orthologs, so not all of it need apply to this organism.

Reactions:
- Benzoyl phosphate => Benzoate. Benzoyl phosphate + H2O <=> Benzoate + Orthophosphate (R01421, EC 3.6.1.7). Catalysed by acylphosphatase: acyP (HTH_1235).
- Phenol => 4-Hydroxybenzoate. 4-Hydroxybenzoate <=> Phenol + CO2 (R01238, EC 4.1.1.61). Catalysed by flavin prenyltransferase: HTH_0006.

This pathway is Aminobenzoate degradation - Hydrogenobacter thermophilus.
KEGG pathway hth00627
Class: Metabolism > Xenobiotics biodegradation and metabolism
